Pentose phosphate pathway - Serratia entomophila
KEGG pathway senp00030
Organism: Serratia entomophila (Prokaryotes > Bacteria > Enterobacteria > Serratia)
The steps and any description are KEGG's general ones. This genome's genes are matched to them by orthology.
Class: Metabolism > Carbohydrate metabolism

The pentose phosphate pathway is a process of glucose turnover that produces NADPH as reducing equivalents and pentoses as essential parts of nucleotides. There are two different phases in the pathway. One is irreversible oxidative phase in which glucose-6P is converted to ribulose-5P by oxidative decarboxylation, and NADPH is generated. The other is reversible non-oxidative phase in which phosphorylated sugars are interconverted to generate xylulose-5P, ribulose-5P, and ribose-5P. Phosphoribosyl pyrophosphate (PRPP) formed from ribose-5P is an activated compound used in the biosynthesis of histidine and purine/pyrimidine nucleotides. This pathway map also shows the Entner-Doudoroff pathway where 6-P-gluconate is dehydrated and then cleaved into pyruvate and glyceraldehyde-3P.

Pentose phosphate pathway (Pentose phosphate cycle) (module M00004, complete in this genome)
1. beta-D-Glucose 6-phosphate => D-Glucono-1,5-lactone 6-phosphate. beta-D-Glucose 6-phosphate + NADP+ <=> D-Glucono-1,5-lactone 6-phosphate + NADPH + H+ (R02736, EC 1.1.1.363, 1.1.1.49). Catalysed by glucose-6-phosphate 1-dehydrogenase: zwf (KHA73_13675). Alternatively: beta-D-Glucose 6-phosphate + NAD+ <=> D-Glucono-1,5-lactone 6-phosphate + NADH + H+ (R10907, EC 1.1.1.363, 1.1.1.388). Catalysed by glucose-6-phosphate 1-dehydrogenase: zwf; NAD+ dependent glucose-6-phosphate dehydrogenase: KHA73_22670.
2. D-Glucono-1,5-lactone 6-phosphate => 6-Phospho-D-gluconate. D-Glucono-1,5-lactone 6-phosphate + H2O <=> 6-Phospho-D-gluconate (R02035, EC 3.1.1.31). Catalysed by 6-phosphogluconolactonase: pgl (KHA73_06775), KHA73_21170.
3. 6-Phospho-D-gluconate => D-Ribulose 5-phosphate. 6-Phospho-D-gluconate + NADP+ <=> D-Ribulose 5-phosphate + CO2 + NADPH + H+ (R01528, EC 1.1.1.44). Catalysed by 6-phosphogluconate dehydrogenase: gndA (KHA73_08230). Alternatively: 6-Phospho-D-gluconate + NAD+ <=> D-Ribulose 5-phosphate + CO2 + NADH + H+ (R10221, EC 1.1.1.343). Catalysed by 6-phosphogluconate dehydrogenase: gndA.
4. D-Ribulose 5-phosphate <=> D-Xylulose 5-phosphate (R01529, EC 5.1.3.1). Catalysed by ribulose-phosphate 3-epimerase: rpe (KHA73_00735).
5. From the product of step 3: D-Ribulose 5-phosphate <=> D-Ribose 5-phosphate. D-Ribose 5-phosphate <=> D-Ribulose 5-phosphate (R01056, EC 5.3.1.6). Catalysed by ribose 5-phosphate isomerase A: rpiA (KHA73_19760).
6. D-Ribose 5-phosphate + D-Xylulose 5-phosphate <=> Sedoheptulose 7-phosphate + D-Glyceraldehyde 3-phosphate. Sedoheptulose 7-phosphate + D-Glyceraldehyde 3-phosphate <=> D-Ribose 5-phosphate + D-Xylulose 5-phosphate (R01641, EC 2.2.1.1). Catalysed by transketolase: KHA73_16710, KHA73_16715, tkt (KHA73_17570), tkt (KHA73_19850).
7. Sedoheptulose 7-phosphate + D-Glyceraldehyde 3-phosphate <=> D-Erythrose 4-phosphate + D-Fructose 6-phosphate (R08575, EC 2.2.1.2). Catalysed by transaldolase: tal (KHA73_03000), tal (KHA73_17565).
8. D-Erythrose 4-phosphate + D-Xylulose 5-phosphate <=> D-Fructose 6-phosphate + D-Glyceraldehyde 3-phosphate. D-Fructose 6-phosphate + D-Glyceraldehyde 3-phosphate <=> D-Erythrose 4-phosphate + D-Xylulose 5-phosphate (R01067, EC 2.2.1.1). Catalysed by transketolase: KHA73_16710, KHA73_16715, tkt.
9. D-Fructose 6-phosphate <=> alpha-D-Glucose 6-phosphate. alpha-D-Glucose 6-phosphate <=> D-Fructose 6-phosphate (R13199, EC 5.3.1.9). Catalysed by glucose-6-phosphate isomerase: pgi (KHA73_21665).
10. alpha-D-Glucose 6-phosphate <=> beta-D-Glucose 6-phosphate (R02739, EC 5.3.1.9). Catalysed by glucose-6-phosphate isomerase: pgi.

Entner-Doudoroff pathway, glucose-6P => glyceraldehyde-3P + pyruvate (module M00008, complete in this genome)
1. beta-D-Glucose 6-phosphate => D-Glucono-1,5-lactone 6-phosphate. Reaction R02736 (zwf), as in step 1 of module M00004.
2. D-Glucono-1,5-lactone 6-phosphate => 6-Phospho-D-gluconate. Reaction R02035 (pgl, KHA73_21170), as in step 2 of module M00004.
3. 6-Phospho-D-gluconate => 2-Dehydro-3-deoxy-6-phospho-D-gluconate. 6-Phospho-D-gluconate <=> 2-Dehydro-3-deoxy-6-phospho-D-gluconate + H2O (R02036, EC 4.2.1.12). Catalysed by phosphogluconate dehydratase: edd (KHA73_21750).
4. 2-Dehydro-3-deoxy-6-phospho-D-gluconate <=> D-Glyceraldehyde 3-phosphate + Pyruvate (R05605, EC 4.1.2.14). Catalysed by 2-dehydro-3-deoxyphosphogluconate aldolase / (4S)-4-hydroxy-2-oxoglutarate aldolase: KHA73_13670, KHA73_21755.

Formaldehyde assimilation, ribulose monophosphate pathway (module M00345, partly present)
1. D-Ribulose 5-phosphate + Formaldehyde <=> D-arabino-Hex-3-ulose 6-phosphate. Reaction R05338. No gene is listed for this step.
2. D-arabino-Hex-3-ulose 6-phosphate <=> D-Fructose 6-phosphate. Reaction R05339. No gene is listed for this step.
3. D-Fructose 6-phosphate => D-Fructose 1,6-bisphosphate. ATP + D-Fructose 6-phosphate <=> ADP + D-Fructose 1,6-bisphosphate (R00756, EC 2.7.1.11). Catalysed by 6-phosphofructokinase 1: pfkA (KHA73_23665).
4. D-Fructose 1,6-bisphosphate <=> D-Glyceraldehyde 3-phosphate. D-Fructose 1,6-bisphosphate <=> Glycerone phosphate + D-Glyceraldehyde 3-phosphate (R01068, EC 4.1.2.13). Catalysed by fructose-bisphosphate aldolase, class II: fbaA (KHA73_19795); fructose-bisphosphate aldolase, class I: fbaB (KHA73_17965).

Further reactions
* D-Ribose 5-phosphate <=> 5-Phospho-alpha-D-ribose 1-diphosphate. ATP + D-Ribose 5-phosphate <=> AMP + 5-Phospho-alpha-D-ribose 1-diphosphate (R01049, EC 2.7.6.1). Catalysed by ribose-phosphate pyrophosphokinase: prs (KHA73_10120).
* 2-Dehydro-3-deoxy-D-gluconate => 2-Dehydro-3-deoxy-6-phospho-D-gluconate. ATP + 2-Dehydro-3-deoxy-D-gluconate <=> ADP + 2-Dehydro-3-deoxy-6-phospho-D-gluconate (R01541, EC 2.7.1.45). Catalysed by 2-dehydro-3-deoxygluconokinase: KHA73_00115, KHA73_22955.
* D-Fructose 1,6-bisphosphate => D-Fructose 6-phosphate. D-Fructose 1,6-bisphosphate + H2O <=> D-Fructose 6-phosphate + Orthophosphate (R00762, EC 3.1.3.11). Catalysed by fructose-1,6-bisphosphatase II: glpX (KHA73_23705); fructose-1,6-bisphosphatase I: fbp (KHA73_01750).
* alpha-D-Glucose 6-phosphate <=> beta-D-Fructose 6-phosphate (R02740, EC 5.3.1.9). Catalysed by glucose-6-phosphate isomerase: pgi.
* D-Gluconic acid => 6-Phospho-D-gluconate. ATP + D-Gluconic acid <=> ADP + 6-Phospho-D-gluconate (R01737, EC 2.7.1.12). Catalysed by gluconokinase: gntK (KHA73_00495), gntK (KHA73_21740).
* D-Gluconic acid <=> 2-Keto-D-gluconic acid. D-Gluconic acid + NADP+ <=> 2-Keto-D-gluconic acid + NADPH + H+ (R01739, EC 1.1.1.215). Catalysed by glyoxylate/hydroxypyruvate/2-ketogluconate reductase: ghrB (KHA73_22965).
* D-Gluconic acid => 2-Keto-D-gluconic acid. D-Gluconic acid + FAD <=> 2-Keto-D-gluconic acid + FADH2 (R01741, EC 1.1.99.3). Catalysed by gluconate 2-dehydrogenase alpha chain: KHA73_10850; gluconate 2-dehydrogenase gamma chain: KHA73_10845.
* D-Glucose => D-Glucono-1,5-lactone. D-Glucose + Quinone <=> D-Glucono-1,5-lactone + Hydroquinone (R00305, EC 1.1.5.9). Catalysed by glucose dehydrogenase: KHA73_10580.
* D-Ribose <=> D-Ribose 5-phosphate. ATP + D-Ribose <=> ADP + D-Ribose 5-phosphate (R01051, EC 2.7.1.15). Catalysed by ribokinase: rbsK (KHA73_08375), rbsK (KHA73_23255), KHA73_19615.
* alpha-D-Ribose 1-phosphate <=> D-Ribose 5-phosphate (R01057, EC 5.4.2.2, 5.4.2.7). Catalysed by phosphoglucomutase: pgm (KHA73_06405); phosphopentomutase: deoB (KHA73_02845).
* 2-Deoxy-D-ribose 1-phosphate <=> 2-Deoxy-D-ribose 5-phosphate (R02749, EC 5.4.2.7). Catalysed by phosphopentomutase: deoB.
* 2-Deoxy-D-ribose 5-phosphate <=> D-Glyceraldehyde 3-phosphate. 2-Deoxy-D-ribose 5-phosphate <=> D-Glyceraldehyde 3-phosphate + Acetaldehyde (R01066, EC 4.1.2.4). Catalysed by deoxyribose-phosphate aldolase: deoC (KHA73_02835), deoC (KHA73_08370).
* Deoxyribose <=> 2-Deoxy-D-ribose 5-phosphate. 2-Deoxy-D-ribose 5-phosphate + ADP <=> Deoxyribose + ATP (R02750, EC 2.7.1.15, 2.7.1.229). Catalysed by ribokinase: rbsK, KHA73_19615.
* D-Glucose => D-Glucono-1,5-lactone. D-Glucose + Ubiquinone <=> D-Glucono-1,5-lactone + Ubiquinol (R06620, EC 1.1.5.2). Catalysed by quinoprotein glucose dehydrogenase: KHA73_15280.
* D-Ribose 1,5-bisphosphate => 5-Phospho-alpha-D-ribose 1-diphosphate. D-Ribose 1,5-bisphosphate + ATP <=> 5-Phospho-alpha-D-ribose 1-diphosphate + ADP (R06836, EC 2.7.4.23). Catalysed by ribose 1,5-bisphosphokinase: phnN (KHA73_02015).

Compounds on the reference map, across all species
Pyruvate; D-Glucose; D-Fructose 6-phosphate; D-Ribose 5-phosphate; D-Glyceraldehyde 3-phosphate; 5-Phospho-alpha-D-ribose 1-diphosphate; D-Ribose; 3-Phospho-D-glycerate; D-Glucono-1,5-lactone; D-Ribulose 5-phosphate; 2-Dehydro-3-deoxy-D-gluconate; beta-D-Glucose; D-Xylulose 5-phosphate; D-Gluconic acid; D-Glycerate; D-Erythrose 4-phosphate; 6-Phospho-D-gluconate; D-Fructose 1,6-bisphosphate; D-Glyceraldehyde; alpha-D-Ribose 1-phosphate; 2-Phospho-D-glycerate; alpha-D-Glucose 6-phosphate; 2-Deoxy-D-ribose 1-phosphate; 2-Deoxy-D-ribose 5-phosphate; D-Ribose 1,5-bisphosphate; beta-D-Glucose 6-phosphate; D-Ribulose 1,5-bisphosphate; 6-Phospho-2-dehydro-D-gluconate; D-Glucono-1,5-lactone 6-phosphate; Deoxyribose; Sedoheptulose; 2-Amino-2-deoxy-D-gluconate; 2-Dehydro-3-deoxy-6-phospho-D-gluconate; Sedoheptulose 7-phosphate; D-arabino-Hex-3-ulose 6-phosphate; 2-Keto-D-gluconic acid; D-Glucosaminate-6-phosphate

Modules complete in this genome
* Pentose phosphate pathway (Pentose phosphate cycle) (M00004)
* PRPP biosynthesis, ribose-5P => PRPP (M00005)
* Pentose phosphate pathway, oxidative phase, glucose-6P => ribulose-5P (M00006)
* Pentose phosphate pathway, non-oxidative phase, fructose-6P => ribose-5P (M00007)
* Entner-Doudoroff pathway, glucose-6P => glyceraldehyde-3P + pyruvate (M00008)

Related pathways
* Glycolysis / Gluconeogenesis; Pentose and glucuronate interconversions; Galactose metabolism; Purine metabolism; Pyrimidine metabolism; Histidine metabolism; Glyoxylate and dicarboxylate metabolism; Vitamin B6 metabolism
